MapMan bin: Protein modification > phosphorylation > protein kinase (BUD32)
Species: Glycine max
Database: MapMan bin assignment (PLAZA 5.0)
Identifier: 18.4.9
Parent bin: Protein modification > phosphorylation

Genes assigned to this bin (3):
- Glyma.02G191000
- LOC100782376 (TP53-regulating kinase-like)
- LOC100813383 (TP53-regulating kinase-like)
